Hexose metabolism in Xiphorhynchus elegans

Class: Carbohydrate metabolism. Proteins placed by automatic annotation (unreviewed entries).

Member: aldose 1-epimerase (EC 5.1.3.3). Genes: Galm (XIPELE_R07246, A0A7L3PBX3)
  alpha-D-glucose = beta-D-glucose [RHEA:10264]
  alpha-D-galactose = beta-D-galactose [RHEA:28675]
Member: hexokinase (EC 2.7.1.1); glucokinase (EC 2.7.1.2). Genes: Hk3 (XIPELE_R09030, A0A7L3PPH9)
  D-glucose + ATP = D-glucose 6-phosphate + ADP + H(+) [RHEA:17825]
  a D-hexose + ATP = a D-hexose 6-phosphate + ADP + H(+) [RHEA:22740]
  D-fructose + ATP = D-fructose 6-phosphate + ADP + H(+) [RHEA:16125]
  D-mannose + ATP = D-mannose 6-phosphate + ADP + H(+) [RHEA:11028]
